EMBL GEMs Piscirickettsia salmonis LF 89 ATCC VR 1361: Murein Biosynthesis
Organism: Piscirickettsia salmonis LF 89 ATCC VR 1361
13 reactions and 8 genes.
The model file names no subsystems; reactions are grouped by the subsystem or pathway that their identifiers have in BiGG, VMH, KEGG or MetaCyc, so a group may be only a fragment of its pathway.

- N-Acetyl-D-mannosamine + H2O + Phosphoenolpyruvate -> N-Acetylneuraminate + Phosphate in the cytosol. N-Acetylneuraminate pyruvate-lyase (EC 2.5.1.56), encoded by WP_017378378.1.
- H2O + Two linked disacharide pentapeptide and tripeptide murein units (uncrosslinked, middle of chain) -> D-Alanine + Two linked disacharide tetrapeptide and tripeptide murein units (uncrosslinked, middle of chain) in the periplasm. Murein D,D-carboxypeptidase (murein5p3p) (periplasm) (EC 3.4.16.4), encoded by WP_017376124.1 or WP_017376955.1 or WP_026063623.1.
- H2O + Two linked disacharide tetrapeptide and tripeptide murein units (uncrosslinked, middle of chain) -> D-Alanine + Two linked disacharide tripeptide murein units (uncrosslinked, middle of chain) in the periplasm. Murein L,D-carboxypeptidase (murein4p3p) (periplasm) (EC 3.4.17.13), no gene assigned.
- 2 Undecaprenyl-diphospho-N-acetylmuramoyl-(N-acetylglucosamine)-L-ala-D-glu-meso-2,6-diaminopimeloyl-D-ala-D-ala [cytosol] -> 2 H+ [cytosol] + 2 Undecaprenyl diphosphate [cytosol] + Two linked disacharide pentapeptide murein units (uncrosslinked, middle of chain) [periplasm]. Murein polymerizing transglycosylase, encoded by WP_017377568.1 or WP_047927317.1 or (WP_017377283.1 and WP_017377568.1) or (WP_017377283.1 and WP_047927317.1).
- Two linked disacharide pentapeptide murein units (uncrosslinked, middle of chain) -> D-Alanine + Two disacharide linked murein units, pentapeptide crosslinked tetrapeptide (A2pm->D-ala) (middle of chain) in the periplasm. Murein crosslinking transpeptidase 1A:(A2pm->D-ala) (periplasm), encoded by WP_017377568.1 or WP_036771539.1 or WP_047927317.1.
- H2O + Two disacharide linked murein units, pentapeptide crosslinked tetrapeptide (A2pm->D-ala) (middle of chain) -> D-Alanine + Two disacharide linked murein units, tetrapeptide corsslinked tetrapeptide (A2pm->D-ala) (middle of chain) in the periplasm. Murein D,D-carboxypeptidase (murein5px4p) (periplasm) (EC 3.4.16.4), encoded by WP_017376124.1 or WP_017376955.1 or WP_026063623.1.
- H2O + Two disacharide linked murein units, pentapeptide crosslinked tetrapeptide (A2pm->D-ala) (middle of chain) -> D-Alanyl-D-alanine + Two disacharide linked murein units, tripeptide crosslinked tetrapeptide (A2pm->D-ala) (middle of chain) in the periplasm. Murein L,D-carboxypeptidase (murein5px4p) (periplasm) (EC 3.4.17.13), no gene assigned.
- Two linked disacharide pentapeptide murein units (uncrosslinked, middle of chain) -> D-Alanyl-D-alanine + Two disacharide linked murein units, pentapeptide corsslinked tripeptide (A2pm->A2pm) (middle of chain) in the periplasm. Murein crosslinking transpeptidase 1B:(A2pm->A2pm) (periplasm), encoded by WP_017377568.1 or WP_047927317.1.
- H2O + Two linked disacharide pentapeptide murein units (uncrosslinked, middle of chain) -> D-Alanine + Two linked disacharide pentapeptide and tetrapeptide murein units (uncrosslinked, middle of chain) in the periplasm. Murein D,D-carboxypeptidase (murein5p5p) (periplasm) (EC 3.4.16.4), encoded by WP_017376124.1 or WP_017376955.1 or WP_026063623.1.
- H2O + Two linked disacharide pentapeptide and tetrapeptide murein units (uncrosslinked, middle of chain) -> D-Alanine + Two linked disacharide tetrapeptide murein units (uncrosslinked, middle of chain) in the periplasm. Murein D,D-carboxypeptidase (murein5p4p) (periplasm) (EC 3.4.16.4), encoded by WP_017376124.1 or WP_017376955.1 or WP_026063623.1.
- Undecaprenyl-diphospho-N-acetylmuramoyl-(N-acetylglucosamine)-L-ala-D-glu-meso-2,6-diaminopimeloyl-D-ala-D-ala [cytosol] + Two linked disacharide pentapeptide murein units (uncrosslinked, middle of chain) [periplasm] -> H+ [cytosol] + Undecaprenyl diphosphate [cytosol] + Three linked disacharide pentapeptide murein units (uncrosslinked, middle of chain) [periplasm]. Murein polymerizing transglycosylase 2 (three linked units), encoded by WP_017377568.1 or WP_047927317.1 or (WP_017377283.1 and WP_017377568.1) or (WP_017377283.1 and WP_047927317.1).
- Three linked disacharide pentapeptide murein units (uncrosslinked, middle of chain) -> 2 D-Alanine + Three disacharide linked murein units (pentapeptide crosslinked tetrapeptide (A2pm->D-ala) tetrapeptide corsslinked tetrapeptide (A2pm->D-ala)) (middle of chain) in the periplasm. Murein crosslinking transpeptidase 1A:(A2pm->D-ala) (periplasm), encoded by WP_017377568.1 or WP_036771539.1 or WP_047927317.1.
- H2O + Three disacharide linked murein units (pentapeptide crosslinked tetrapeptide (A2pm->D-ala) tetrapeptide corsslinked tetrapeptide (A2pm->D-ala)) (middle of chain) -> D-Alanine + Three disacharide linked murein units (tetrapeptide crosslinked tetrapeptide (A2pm->D-ala) & tetrapeptide corsslinked tetrapeptide (A2pm->D-ala)) (middle of chain) in the periplasm. Murein D,D-carboxypeptidase (murein5px4px4p) (periplasm) (EC 3.4.16.4), encoded by WP_017376124.1 or WP_017376955.1 or WP_026063623.1.